Organism: Acidocella aromatica. Proteins placed by automatic annotation (unreviewed entries).

Member: glycine hydroxymethyltransferase (EC 2.1.2.1); D-alanine 2-hydroxymethyltransferase (EC 2.1.2.7). Genes: glyA (HNP71_002789, A0A840VFC7), glyA (HNP71_000810, A0A840VQJ7)
  (6R)-5,10-methylene-5,6,7,8-tetrahydrofolate + glycine + H2O = (6S)-5,6,7,8-tetrahydrofolate + L-serine [RHEA:15481]
  (6R)-5,10-methylene-5,6,7,8-tetrahydrofolate + D-alanine + H2O = 2-methylserine + (6S)-5,6,7,8-tetrahydrofolate [RHEA:10064]
Member: methylenetetrahydrofolate reductase (NADH) (EC 1.5.1.54); methylenetetrahydrofolate reductase [NAD(P)H] (EC 1.5.1.20). Genes: HNP71_000312 (A0A840V7Z6), HNP71_000470 (A0A840V921), HNP71_002783 (A0A840VF94)
  (6S)-5-methyl-5,6,7,8-tetrahydrofolate + NAD(+) = (6R)-5,10-methylene-5,6,7,8-tetrahydrofolate + NADH + H(+) [RHEA:19821]
Member: methylenetetrahydrofolate dehydrogenase (NADP(+)) (EC 1.5.1.5); methenyltetrahydrofolate cyclohydrolase (EC 3.5.4.9). Genes: folD (HNP71_001460, A0A840VNR1)
  (6R)-5,10-methylene-5,6,7,8-tetrahydrofolate + NADP(+) = (6R)-5,10-methenyltetrahydrofolate + NADPH [RHEA:22812]
  (6R)-5,10-methenyltetrahydrofolate + H2O = (6R)-10-formyltetrahydrofolate + H(+) [RHEA:23700]

Pathway: tetrahydrofolate interconversion (one-carbon metabolism) in Acidocella aromatica.
